Organism: Leucosporidium creatinivorum. Proteins placed by automatic annotation (unreviewed entries).

Sub-pathway: phosphatidylethanolamine from CDP-diacylglycerol
Step 2 of 2: phosphatidylserine decarboxylase (EC 4.1.1.65). Genes: PSD1 (BCR35DRAFT_319879, A0A1Y2BU87), PSD2 (BCR35DRAFT_303091, A0A1Y2FNE6)
  a 1,2-diacyl-sn-glycero-3-phospho-L-serine + H(+) = a 1,2-diacyl-sn-glycero-3-phosphoethanolamine + CO2 [RHEA:20828]

Not placed at a step:
Other members. Genes: BCR35DRAFT_281868 (A0A1Y2EMX0)

Pathway: phosphatidylethanolamine biosynthesis (phospholipid metabolism) in Leucosporidium creatinivorum.
